Organism: Schrenkiella parvula
Source: MapMan bin assignment (PLAZA 5.0)

Genes assigned to this bin (2):
- Sp1g12540
- Sp1g21990

MapMan bin: Protein homeostasis > ubiquitin-proteasome system > ubiquitin-fold protein conjugation > ubiquitin conjugation (ubiquitylation) > ubiquitin-ligase E3 activities > RING-domain E3 ligase activities > E3 ubiquitin ligase (SNIPER)
Identifier: 19.2.2.1.4.3.9
Parent bin: Protein homeostasis > ubiquitin-proteasome system > ubiquitin-fold protein conjugation > ubiquitin conjugation (ubiquitylation) > ubiquitin-ligase E3 activities > RING-domain E3 ligase activities
